A KEGG organism pathway
Organism: Candidatus Uabimicrobium amorphum (Prokaryotes > Bacteria > Planctomycetota > Uabimicrobium)
Derived from the reference map by orthology, which does not show that the pathway is active here.

## Reaction sequence 1
1. UDP-glucose => UDP-glucuronate. UDP-glucose + H2O + 2 NAD+ <=> UDP-glucuronate + 2 NADH + 2 H+ (R00286, EC 1.1.1.22). Catalysed by UDPglucose 6-dehydrogenase: UABAM_03291.
2. UDP-glucuronate <=> UDP-D-galacturonate (R01385, EC 5.1.3.6). Catalysed by UDP-glucuronate 4-epimerase: UABAM_00034.

## Reaction sequence 2 (genes listed for only part of it)
1. alpha-D-Glucose => alpha-D-Glucose 6-phosphate. ATP + alpha-D-Glucose <=> ADP + alpha-D-Glucose 6-phosphate (R01786, EC 2.7.1.2). Catalysed by glucokinase: UABAM_00208.
2. alpha-D-Glucose 6-phosphate <=> D-Glucose 1-phosphate. D-Glucose 1-phosphate <=> alpha-D-Glucose 6-phosphate (R00959, EC 5.4.2.2). Catalysed by phosphomannomutase / phosphoglucomutase: UABAM_00836.
3. D-Glucose 1-phosphate <=> UDP-glucose. Reaction R00289. No gene is listed for this step.

## Reaction sequence 3 (genes listed for only part of it)
1. D-Mannose => D-Mannose 6-phosphate. Reaction R01326. No gene is listed for this step.
2. D-Mannose 6-phosphate <=> D-Mannose 1-phosphate (R01818, EC 5.4.2.8). Catalysed by phosphomannomutase / phosphoglucomutase: UABAM_00836.
3. D-Mannose 1-phosphate <=> GDP-mannose. GTP + D-Mannose 1-phosphate <=> Diphosphate + GDP-mannose (R00885, EC 2.7.7.13). Catalysed by mannose-1-phosphate guanylyltransferase: UABAM_04393.

## Further reactions
UDP-N-acetyl-alpha-D-glucosamine => UDP-N-acetyl-3-(1-carboxyvinyl)-D-glucosamine. Phosphoenolpyruvate + UDP-N-acetyl-alpha-D-glucosamine <=> UDP-N-acetyl-3-(1-carboxyvinyl)-D-glucosamine + Orthophosphate (R00660, EC 2.5.1.7). Catalysed by UDP-N-acetylglucosamine 1-carboxyvinyltransferase: UABAM_03634.
UDP-N-acetyl-3-(1-carboxyvinyl)-D-glucosamine => UDP-N-acetylmuramate. UDP-N-acetylmuramate + NAD+ <=> UDP-N-acetyl-3-(1-carboxyvinyl)-D-glucosamine + NADH + H+ (R03191, EC 1.3.1.98). Catalysed by UDP-N-acetylmuramate dehydrogenase: UABAM_01805.
UDP-N-acetyl-3-(1-carboxyvinyl)-D-glucosamine => UDP-N-acetylmuramate. UDP-N-acetylmuramate + NADP+ <=> UDP-N-acetyl-3-(1-carboxyvinyl)-D-glucosamine + NADPH + H+ (R03192, EC 1.3.1.98). Catalysed by UDP-N-acetylmuramate dehydrogenase: UABAM_01805.
1,6-Anhydro-N-acetyl-beta-muramate => N-Acetylmuramic acid 6-phosphate. ATP + 1,6-Anhydro-N-acetyl-beta-muramate + H2O <=> ADP + N-Acetylmuramic acid 6-phosphate (R12755, EC 2.7.1.170). Catalysed by anhydro-N-acetylmuramic acid kinase: UABAM_04151.
UDP-glucose <=> UDP-alpha-D-galactose (R00291, EC 5.1.3.2). Catalysed by UDP-glucose 4-epimerase: UABAM_00833, UABAM_00932, UABAM_02665, UABAM_03241, UABAM_03448, UABAM_04423.
D-Glucosamine 6-phosphate => D-Fructose 6-phosphate. D-Glucosamine 6-phosphate + H2O <=> D-Fructose 6-phosphate + Ammonia (R00765, EC 3.5.99.6). Catalysed by glucosamine-6-phosphate deaminase: UABAM_05186.
UDP-N-acetyl-alpha-D-glucosamine <=> UDP-N-acetyl-D-mannosamine (R00420, EC 5.1.3.14). Catalysed by UDP-N-acetylglucosamine 2-epimerase (non-hydrolysing): UABAM_00035, UABAM_05991.
Chitobiose => N-Acetyl-D-glucosamine. Chitobiose + H2O <=> 2 N-Acetyl-D-glucosamine (R00022, EC 3.2.1.52). Catalysed by beta-N-acetylhexosaminidase: UABAM_05108, UABAM_03708.
N-Acetylmuramic acid 6-phosphate <=> N-Acetyl-D-glucosamine 6-phosphate. (R)-Lactate + N-Acetyl-D-glucosamine 6-phosphate <=> N-Acetylmuramic acid 6-phosphate + H2O (R08555, EC 4.2.1.126). Catalysed by N-acetylmuramic acid 6-phosphate etherase: UABAM_04152.
alpha-D-Glucose 6-phosphate <=> beta-D-Fructose 6-phosphate (R02740, EC 5.3.1.9). Catalysed by transaldolase / glucose-6-phosphate isomerase: UABAM_01565.
alpha-D-Glucose 6-phosphate <=> D-Fructose 6-phosphate (R13199, EC 5.3.1.9). Catalysed by transaldolase / glucose-6-phosphate isomerase: UABAM_01565.
D-Glucose 1-phosphate <=> ADP-glucose. ATP + D-Glucose 1-phosphate <=> Diphosphate + ADP-glucose (R00948, EC 2.7.7.27). Catalysed by glucose-1-phosphate adenylyltransferase: UABAM_03007.
GDP-L-fucose <=> GDP-4-dehydro-6-deoxy-D-mannose. GDP-L-fucose + NADP+ <=> GDP-4-dehydro-6-deoxy-D-mannose + NADPH + H+ (R05692, EC 1.1.1.271). Catalysed by GDP-L-fucose synthase: UABAM_02535.

## Other genes on the map
UABAM_06702: UDP-N-acetyl-D-glucosamine dehydrogenase [K02472; EC 1.1.1.336]
UABAM_06151: UDP-N-acetyl-D-glucosamine 6-dehydrogenase [K13015; EC 1.1.1.136]
UABAM_06152: UDP-N-acetyl glucosamine 2-epimerase [K18429; EC 3.2.1.184]
UABAM_06153: N-acetylneuraminate synthase [K18430; EC 2.5.1.101]

The pathway described above: Amino sugar and nucleotide sugar metabolism - Candidatus Uabimicrobium amorphum
KEGG pathway uam00520
Class: Metabolism > Glycan biosynthesis and metabolism

## Modules complete in this genome
UDP-GlcA/GalA biosynthesis, UDP-Glc => UDP-GlcA => UDP-GalA (M00999)
